# Photosynthesis > photophosphorylation > photosystem II > assembly > chaperone-like assembly factor (SCO2/CYO1)

Organism: Zostera marina
Source: MapMan bin assignment (PLAZA 5.0)

Genes assigned to this bin (1):
- Zosma01g08830

Identifier: 1.1.1.3.16
Parent bin: Photosynthesis > photophosphorylation > photosystem II > assembly
